A KEGG organism pathway
Organism: Klebsiella quasivariicola (Prokaryotes > Bacteria > Enterobacteria > Klebsiella)
Derived from the reference map by orthology, which does not show that the pathway is active here.
Only part of this genome's gene assignments is listed here.

Interactions and regulation (reference wiring, genes placed by orthology):
* moaD binds moeB.
* moaD activates moaE.
* B8P98_01445 [tusA] activates B8P98_02005 [tusD].
* B8P98_02005 [tusD] activates B8P98_18290 [tusE].
* B8P98_18290 [tusE] activates mnmA by binding.

Genes:
* mnmA (B8P98_17515): tRNA-uridine 2-sulfurtransferase [K00566; EC 2.8.1.13]
* moaE (B8P98_19565): molybdopterin synthase catalytic subunit [K03635; EC 2.8.1.12]
* moaD (B8P98_19570): sulfur-carrier protein [K03636]
* moaC (B8P98_19575): cyclic pyranopterin monophosphate synthase [K03637; EC 4.6.1.17]
* moaB (B8P98_19580): molybdopterin adenylyltransferase [K03638; EC 2.7.7.75]
* B8P98_23760: molybdopterin adenylyltransferase [K03831; EC 2.7.7.75]
* B8P98_01445: sulfurtransferase TusA [K04085; EC 2.8.1.-]
* B8P98_02005: sulfurtransferase complex subunit TusD [K07235; EC 2.8.1.-]
* B8P98_02015: protein TusB [K07237]
* B8P98_18290: sulfurtransferase TusE [K11179; EC 2.8.1.-]
* moeB (B8P98_19320): molybdopterin-synthase adenylyltransferase [K21029; EC 2.7.7.80]

This pathway is Sulfur relay system - Klebsiella quasivariicola.
KEGG pathway kqv04122
Class: Genetic Information Processing > Folding, sorting and degradation

Ubiquitin and ubiquitin-like proteins (Ubls) are signalling messengers that control many cellular functions, such as cell proliferation, apoptosis, and DNA repair. It is suggested that Ub-protein modification evolved from prokaryotic sulfurtransfer systems. Molybdenum cofactor (Moco) and thiamin are sulfur-containing cofactors whose biosynthesis includes a key sulfur transfer step that uses unique sulfur carrier proteins, MoaD and ThiS. Ubiquitin, MoaD, and ThiS are all structurally related proteins whose C-termini are activated through adenylation by homologous E1-like enzymes. s2T biosynthesis may share similar chemistry with Moco and thiamin synthesis. In Saccharomyces cerevisiae, Urm1 and Uba4 function as part of a ubl protein conjugation system, though they have sequence homology to bacterial sulfur-transfer enzymes and the ability to function in sulfur transfer.
